Citrate cycle (TCA cycle) - Campylobacter peloridis
KEGG pathway cpel00020
Organism: Campylobacter peloridis (Prokaryotes > Bacteria > Campylobacterota > Campylobacter)
Derived from the reference map by orthology, which does not show that the pathway is active here.
Class: Metabolism > Carbohydrate metabolism

The citrate cycle (TCA cycle, Krebs cycle) is an important aerobic pathway for the final steps of the oxidation of carbohydrates and fatty acids. The cycle starts with acetyl-CoA, the activated form of acetate, derived from glycolysis and pyruvate oxidation for carbohydrates and from beta oxidation of fatty acids. The two-carbon acetyl group in acetyl-CoA is transferred to the four-carbon compound of oxaloacetate to form the six-carbon compound of citrate. In a series of reactions two carbons in citrate are oxidized to CO2 and the reaction pathway supplies NADH for use in the oxidative phosphorylation and other metabolic processes. The pathway also supplies important precursor metabolites including 2-oxoglutarate. At the end of the cycle the remaining four-carbon part is transformed back to oxaloacetate. According to the genome sequence data, many organisms seem to lack genes for the full cycle, but contain genes for specific segments.

Citrate cycle, second carbon oxidation, 2-oxoglutarate => oxaloacetate (module M00011, partly present)
1. 2-Oxoglutarate + Enzyme N6-(lipoyl)lysine => [Dihydrolipoyllysine-residue succinyltransferase] S-succinyldihydrolipoyllysine. Reaction R00621 then R03316 or R01700. No gene is listed for this step.
2. [Dihydrolipoyllysine-residue succinyltransferase] S-succinyldihydrolipoyllysine <=> Succinyl-CoA + Enzyme N6-(dihydrolipoyl)lysine. Reaction R02570. No gene is listed for this step.
3. Enzyme N6-(dihydrolipoyl)lysine <=> Enzyme N6-(lipoyl)lysine. Reaction R07618. No gene is listed for this step.
* Alternative to steps 1-2: 2-Oxoglutarate <=> Succinyl-CoA. 2 Reduced ferredoxin + Succinyl-CoA + CO2 + 2 H+ <=> 2 Oxidized ferredoxin + 2-Oxoglutarate + CoA (R01197, EC 1.2.7.11, 1.2.7.3). Catalysed by 2-oxoglutarate/2-oxoacid ferredoxin oxidoreductase subunit alpha: oorA (CPEL_0883); 2-oxoglutarate/2-oxoacid ferredoxin oxidoreductase subunit beta: oorB (CPEL_0882); 2-oxoglutarate ferredoxin oxidoreductase subunit delta: oorD (CPEL_0884); 2-oxoglutarate ferredoxin oxidoreductase subunit gamma: oorC (CPEL_0881).
4. Succinyl-CoA <=> Succinate. Reaction R00405 or R00432 or R00727 or R10343. No gene is listed for this step.
5. Succinate <=> Fumarate. Quinone + Succinate <=> Hydroquinone + Fumarate (R02164, EC 1.3.5.1). Catalysed by succinate dehydrogenase flavoprotein subunit: frdA (CPEL_0340); succinate dehydrogenase iron-sulfur subunit: frdB (CPEL_0341); succinate dehydrogenase subunit C: frdC (CPEL_0339).
6. Fumarate <=> (S)-Malate. (S)-Malate <=> Fumarate + H2O (R01082, EC 4.2.1.2). Catalysed by fumarate hydratase, class II: fumC (CPEL_0433).
7. (S)-Malate => Oxaloacetate. (S)-Malate + NAD+ <=> Oxaloacetate + NADH + H+ (R00342, EC 1.1.1.37). Catalysed by malate dehydrogenase: mdh (CPEL_0885). Alternatively: (S)-Malate + Quinone <=> Oxaloacetate + Hydroquinone (R00361, EC 1.1.5.4). Catalysed by malate dehydrogenase (quinone): mqo (CPEL_0582).

Further reactions
* Pyruvate <=> Acetyl-CoA. 2 Reduced ferredoxin + Acetyl-CoA + CO2 + 2 H+ <=> 2 Oxidized ferredoxin + Pyruvate + CoA (R01196, EC 1.2.7.1, 1.2.7.11). Catalysed by 2-oxoglutarate/2-oxoacid ferredoxin oxidoreductase subunit alpha: oorA; 2-oxoglutarate/2-oxoacid ferredoxin oxidoreductase subunit beta: oorB; pyruvate-ferredoxin/flavodoxin oxidoreductase: por (CPEL_0398).
* Oxaloacetate => Phosphoenolpyruvate. ATP + Oxaloacetate <=> ADP + Phosphoenolpyruvate + CO2 (R00341, EC 4.1.1.49). Catalysed by phosphoenolpyruvate carboxykinase (ATP): pckA (CPEL_1311).
* Pyruvate => Oxaloacetate. ATP + Pyruvate + HCO3- <=> ADP + Orthophosphate + Oxaloacetate (R00344, EC 6.4.1.1). Catalysed by pyruvate carboxylase subunit A: pycA (CPEL_0541); pyruvate carboxylase subunit B: pycB (CPEL_1312).

Modules complete in this genome
* Gluconeogenesis, oxaloacetate => fructose-6P (M00003)
* Pyruvate oxidation, pyruvate => acetyl-CoA (M00307)
